One subsystem of EMBL GEMs Campylobacter cuniculorum DSM 23162 LMG 24588, a genome-scale metabolic model of Campylobacter cuniculorum DSM 23162 LMG 24588: 9 reactions and 8 genes.
The model file names no subsystems; reactions are grouped by the subsystem or pathway that their identifiers have in BiGG, VMH, KEGG or MetaCyc, so a group may be only a fragment of its pathway.

- H2O + L-Histidinol phosphate → L-Histidinol + Phosphate in the cytosol. Histidinol-phosphatase (EC 3.1.3.15), encoded by WP_027305098.1.
- H2O + L-Histidinol + 2 NAD+ → 3 H+ + L-Histidine + 2 NADH in the cytosol. Histidinol dehydrogenase (EC 1.1.1.23), encoded by WP_027305097.1.
- ATP + Alpha-D-Ribose 5-phosphate ⇌ AMP + H+ + 5-Phospho-alpha-D-ribose 1-diphosphate in the cytosol. Phosphoribosylpyrophosphate synthetase (EC 2.7.6.1), encoded by WP_027305482.1.
- ATP + 5-Phospho-alpha-D-ribose 1-diphosphate → Diphosphate + 1-(5-Phosphoribosyl)-ATP in the cytosol. ATP phosphoribosyltransferase (EC 2.4.2.17), encoded by WP_027305096.1.
- H2O + 1-(5-Phosphoribosyl)-ATP → H+ + Diphosphate + 1-(5-Phosphoribosyl)-AMP in the cytosol. Phosphoribosyl-ATP pyrophosphatase (EC 3.6.1.31), encoded by WP_027305108.1.
- H2O + 1-(5-Phosphoribosyl)-AMP → 1-(5-Phosphoribosyl)-5-[(5-phosphoribosylamino)methylideneamino]imidazole-4-carboxamide in the cytosol. Phosphoribosyl-AMP cyclohydrolase (EC 3.5.4.19), encoded by WP_027305108.1.
- 1-(5-Phosphoribosyl)-5-[(5-phosphoribosylamino)methylideneamino]imidazole-4-carboxamide ⇌ 5-[(5-phospho-1-deoxyribulos-1-ylamino)methylideneamino]-1-(5-phosphoribosyl)imidazole-4-carboxamide in the cytosol. 1-(5-phosphoribosyl)-5-[(5-phosphoribosylamino)methylideneamino)imidazole-4-carboxamide isomerase (EC 5.3.1.16), encoded by WP_027305102.1.
- L-Glutamine + 5-[(5-phospho-1-deoxyribulos-1-ylamino)methylideneamino]-1-(5-phosphoribosyl)imidazole-4-carboxamide → 5-Amino-1-(5-Phospho-D-ribosyl)imidazole-4-carboxamide + D-erythro-1-(Imidazol-4-yl)glycerol 3-phosphate + L-Glutamate + H+ in the cytosol. Imidazole-glycerol-3-phosphate synthase (EC 4.1.3.-), encoded by WP_027305101.1 and WP_027305103.1.
- D-erythro-1-(Imidazol-4-yl)glycerol 3-phosphate → H2O + 3-(Imidazol-4-yl)-2-oxopropyl phosphate in the cytosol. Imidazoleglycerol-phosphate dehydratase (EC 4.2.1.19), encoded by WP_027305098.1.

Genes: WP_027305096.1, WP_027305097.1, WP_027305098.1, WP_027305101.1, WP_027305103.1, WP_027305108.1, WP_027305102.1, WP_027305482.1

Subsystem: Histidine metabolism